Endocytosis - Gambusia affinis (western mosquitofish)
KEGG pathway gaf04144
Organism: Gambusia affinis (western mosquitofish) (Eukaryotes > Animals > Fishes > other Teleostei)
The steps and any description are KEGG's general ones. This genome's genes are matched to them by orthology.
Class: Cellular Processes > Transport and catabolism

Endocytosis is a mechanism for cells to remove ligands, nutrients, and plasma membrane (PM) proteins, and lipids from the cell surface, bringing them into the cell interior. Transmembrane proteins entering through clathrin-dependent endocytosis (CDE) have sequences in their cytoplasmic domains that bind to the APs (adaptor-related protein complexes) and enable their rapid removal from the PM. In addition to APs and clathrin, there are numerous accessory proteins including dynamin. Depending on the various proteins that enter the endosome membrane, these cargoes are sorted to distinct destinations. Some cargoes, such as nutrient receptors, are recycled back to the PM. Ubiquitylated membrane proteins, such as activated growth-factor receptors, are sorted into intraluminal vesicles and eventually end up in the lysosome lumen via multivesicular endosomes (MVEs). There are distinct mechanisms of clathrin-independent endocytosis (CIE) depending upon the cargo and the cell type.

## Interactions and regulation (reference wiring, genes placed by orthology)
- tgfbr1b/tgfbr2b/122843422 [TGFBR2] phosphorylates smad2 group (smad2, smad3b, 122828856 [SMAD2], 122841641 [SMAD3]).
- The complex of sh3kbp1 + sh3gl2a group (sh3gl2a, sh3gl3b, sh3gl1b, sh3glb1a, sh3glb2a, sh3glb2b, 122821023 [SH3GL], 122840697 [SH3GL], 122845999 [SH3GLB1]) + cbl/cblc/122844650 [CBL] binds egfra group (egfra, pdgfra, fgfr2, fgfr3, fgfr4, igf1ra, 122824379 [EGFR], si:ch211-167j9.5, 122822814 [IGF1R]).
- The complex of epn3a group (epn3a, epn2, epn3b, epn1a, 122843229 [EPN]) + eps15l1a group (eps15l1a, eps15, eps15l1b, 122840773 [EPS15]) binds egfra group.
- The complex of clta group (clta, cltb, cltcl1, cltca, 122832611 [CLTC]) + ap2a1 group (ap2a1, ap2b1, ap2s1, 122846222 [AP2A], 122841558 [AP2M1]) binds ehd2b/122833000 [EHD2].
- cbl group (cbl, cblc, nedd4a, nedd4l, mdm2, traf6, rnf41, itchb, itcha, smurf2, smurf1, 122844650 [CBL], 122829374 [SMURF], 122824308 [WWP1]) ubiquitinates egfra group.
- The complex of ldlrap1a group (ldlrap1a, ldlrap1b, si:dkey-19b23.8, si:dkey-71h2.2) + dab2 binds ldlra/ldlrb.
- The complex of grk7b group (grk7b, grk7a, grk1a, grk1b, grk3, grk5l, grk4, grk6, 122840237 [GRK1_7], 122819251 [GRK4_5_6]) + arrb1/122845114 [ARRB] phosphorylates cxcr2 group (cxcr2, 122831620 [CCR5], 122827146 [CXCR2], 122840233 [CXCR2], 122839569 [CXCR4], 122840732 [CXCR4]).
- rhoab group (rhoab, 122822611 [RHOA], 122828136 [RHOA], 122828194 [RHOA], 122829940 [RHOA], 122833810 [RHOA], 122834583 [RHOA]) binds il2rb group (il2rb, 122830320 [IL2RB], 122830324 [IL2RB], 122844596 [IL2RG]).
- src/122833419 [SRC] phosphorylates cav1 group (cav1, cav4a, cav2, cav4b, cav3, 122834073 [CAV2]).
- ehd3 binds 122834714 [RBSN].
- 122834714 [RBSN] binds rab4a and ehd1a.
- rab4a binds rufy1/rufy2.
- ehd1a binds rab11fip1b group (rab11fip1b, rab11fip1a, rab11fip5b, rab11fip5a, 122842530 [RAB11FIP1_2_5]).
- rab11fip1b group binds rab11a group (rab11a, rab11al, 122838336 [RAB11B], 122838488 [RAB11B], 122841119 [RAB11B]).
- vps45 binds 122834714 [RBSN].
- chmp5b/chmp5a binds vps4a/vps4b/122838964 [VPS4].
- vps4a/vps4b/122838964 [VPS4] binds vta1.
- chmp7 binds chmp4ba group (chmp4ba, chmp4c, 122835338 [CHMP4A_B], 122840033 [CHMP4A_B]).
- chmp4ba group binds pdcd6ip.
- chmp1a/122837282 [CHMP1]/122845181 [CHMP1] binds the complex of vps4a/vps4b/122838964 [VPS4] + vta1 and chmp2a/chmp2ba.
- hgs binds stam2/stam.
- mvb12bb/mvb12a/mvb12ba binds pdcd6ip.

## Genes
- pip5k1bb (122827826): phosphatidylinositol 4-phosphate 5-kinase type-1 beta [K00889; EC 2.7.1.68]
- 122831793: phosphatidylinositol 4-phosphate 5-kinase type-1 alpha-like isoform X1 [K00889; EC 2.7.1.68]
- pip5k1ca (122838326): phosphatidylinositol 4-phosphate 5-kinase type-1 gamma isoform X1 [K00889; EC 2.7.1.68]
- 122840801: phosphatidylinositol 4-phosphate 5-kinase type-1 gamma-like isoform X1 [K00889; EC 2.7.1.68]
- 122843078: phosphatidylinositol 4-phosphate 5-kinase type-1 alpha-like isoform X1 [K00889; EC 2.7.1.68]
- pip5k1ba (122847007): phosphatidylinositol-4-phosphate 5-kinase, type I, beta a isoform X1 [K00889; EC 2.7.1.68]
- grk7b (122832417): rhodopsin kinase grk7-b isoform X1 [K00909; EC 2.7.11.14]
- 122840237: rhodopsin kinase GRK1-like [K00909; EC 2.7.11.14]
- grk7a (122840575): rhodopsin kinase grk7a [K00909; EC 2.7.11.14]
- grk1a (122844491): rhodopsin kinase GRK1 [K00909; EC 2.7.11.14]
- grk1b (122845474): LOW QUALITY PROTEIN: rhodopsin kinase GRK1b [K00909; EC 2.7.11.14]
- grk3 (122846969): beta-adrenergic receptor kinase 2 [K00910; EC 2.7.11.15]
- 122824383: phospholipase D1-like [K01115; EC 3.1.4.4]
- pld2 (122845191): phospholipase D1 [K01115; EC 3.1.4.4]
- pld1a (122845683): phospholipase D1a [K01115; EC 3.1.4.4]
- 122828600: dynamin-1-like isoform X1 [K01528; EC 3.6.5.5]
- dnm3a (122839196): dynamin 3a isoform X1 [K01528; EC 3.6.5.5]
- dnm3b (122841472): dynamin-3 [K01528; EC 3.6.5.5]
- dnm1a (122846869): dynamin-1a isoform X1 [K01528; EC 3.6.5.5]
- hrasb (122835505): HRas proto-oncogene, GTPase b [K02833]
- traf6 (122845565): TNF receptor-associated factor 6 [K03175; EC 2.3.2.27]
- 122821641: heat shock 70 kDa protein 1 [K03283]
- hsc70 (122831349): heat shock cognate 71 kDa protein [K03283]
- hspa8b (122832704): heat shock protein family A (Hsp70) member 8b [K03283]
- hspa1b (122837131): heat shock 70 kDa protein-like [K03283]
- hspa8 (122845062): heat shock cognate 71 kDa protein [K03283]
- 122831620: C-C chemokine receptor type 5-like [K04180]
- 122839569: C-X-C chemokine receptor type 4-like [K04189]
- 122840732: C-X-C chemokine receptor type 4-like [K04189]
- 122824643: partitioning defective 3 homolog isoform X1 [K04237]
- pard3ab (122841293): par-3 family cell polarity regulator alpha, b isoform X1 [K04237]
- 122824379: melanoma receptor tyrosine-protein kinase isoform X1 [K04361; EC 2.7.10.1]
- egfra (122841048): epidermal growth factor receptor [K04361; EC 2.7.10.1]
- pdgfra (122838005): platelet-derived growth factor receptor alpha [K04363; EC 2.7.10.1]
- tgfbr2b (122831193): TGF-beta receptor type-2 isoform X1 [K04388; EC 2.7.11.30]
- 122843422: TGF-beta receptor type-2-like [K04388; EC 2.7.11.30]
- cdc42l (122830998): cell division cycle 42, like [K04393]
- cdc42 (122834160): cell division control protein 42 homolog [K04393]
- 122839609: cell division control protein 42 homolog isoform X1 [K04393]
- 122843911: cell division control protein 42 homolog [K04393]
- arrb1 (122832776): beta-arrestin-1 isoform X1 [K04439]
- 122845114: arrestin red cell isoform X1 [K04439]
- smad2 (122819570): mothers against decapentaplegic homolog 2 [K04500]
- 122828856: mothers against decapentaplegic homolog 2 isoform X1 [K04500]
- 122822611: rho-related GTP-binding protein RhoA-C [K04513]
- 122828136: rho-related GTP-binding protein RhoA-D isoform X1 [K04513]
- 122828194: rho-related GTP-binding protein RhoA-D-like [K04513]
- 122829940: rho-related GTP-binding protein RhoA-C-like [K04513]
- rhoab (122832847): rho-related GTP-binding protein RhoA-B [K04513]
- 122833810: rho-related GTP-binding protein RhoA-D-like [K04513]
- 122834583: transforming protein RhoA [K04513]
- clta (122829776): clathrin light chain A isoform X1 [K04644]
- cltb (122837138): clathrin light chain B isoform X1 [K04645]
- cltcl1 (122826428): clathrin heavy chain 1 isoform X1 [K04646]
- 122832611: clathrin heavy chain 1 isoform X1 [K04646]
- cltca (122844968): clathrin, heavy chain a (Hc) isoform X1 [K04646]
- tgfbr1b (122824079): TGF-beta receptor type-1b isoform X1 [K04674; EC 2.7.11.30]
- smurf2 (122822115): E3 ubiquitin-protein ligase SMURF2 [K04678; EC 2.3.2.26]
- smurf1 (122822216): E3 ubiquitin-protein ligase SMURF1 isoform X1 [K04678; EC 2.3.2.26]
- 122829374: E3 ubiquitin-protein ligase SMURF2-like isoform X1 [K04678; EC 2.3.2.26]
- zfyve16 (122819331): zinc finger FYVE domain-containing protein 16 [K04679]
- zfyve9b (122838237): zinc finger FYVE domain-containing protein 9 [K04679]
- zfyve9a (122840749): zinc finger FYVE domain-containing protein 9 isoform X1 [K04679]
- stam2 (122840436): signal transducing adapter molecule 2 isoform X1 [K04705]
- stam (122841159): signal transducing adapter molecule 1 [K04705]
- cbl (122833186): E3 ubiquitin-protein ligase CBL [K04707; EC 2.3.2.27]
- 122844650: E3 ubiquitin-protein ligase CBL-like isoform X1 [K04707; EC 2.3.2.27]
- 122827146: C-X-C chemokine receptor type 1-like [K05050]
- 122840233: C-X-C chemokine receptor type 2-like [K05050]
- cxcr2 (122840248): C-X-C chemokine receptor type 1 isoform X1 [K05050]
- il2rb (122822224): LOW QUALITY PROTEIN: interleukin-2 receptor subunit beta [K05069]
- 122830320: uncharacterized protein LOC122830320 [K05069]
- 122830324: uncharacterized protein LOC122830324 [K05069]
- 122844596: cytokine receptor common subunit gamma-like [K05070]
- 122822814: insulin-like growth factor 1 receptor [K05087; EC 2.7.10.1]
- igf1ra (122835010): insulin-like growth factor 1a receptor [K05087; EC 2.7.10.1]
- si:ch211-167j9.5 (122833118): tyrosine kinase receptor Cad96Ca [K05093; EC 2.7.10.1]
- fgfr2 (122842287): fibroblast growth factor receptor 2 isoform X1 [K05093; EC 2.7.10.1]
- fgfr3 (122846087): fibroblast growth factor receptor 3 isoform X1 [K05094; EC 2.7.10.1]
- fgfr4 (122844756): fibroblast growth factor receptor 4 isoform X1 [K05095; EC 2.7.10.1]
- itchb (122823917): itchy E3 ubiquitin protein ligase b [K05632; EC 2.3.2.26]
- itcha (122834214): itchy E3 ubiquitin protein ligase a [K05632; EC 2.3.2.26]
- 122824308: NEDD4-like E3 ubiquitin-protein ligase WWP1 [K05633; EC 2.3.2.26]
- 122833419: proto-oncogene tyrosine-protein kinase Src-like isoform X1 [K05704; EC 2.7.10.2]
- src (122834903): proto-oncogene tyrosine-protein kinase Src isoform X1 [K05704; EC 2.7.10.2]
- git1 (122832297): ARF GTPase-activating protein GIT1 isoform X1 [K05737]
- arpc5b (122838268): actin-related protein 2/3 complex subunit 5b [K05754]
- 122840963: actin-related protein 2/3 complex subunit 5-A-like [K05754]
- arpc4l (122834339): actin related protein 2/3 complex, subunit 4, like [K05755]
- arpc4 (122834693): actin-related protein 2/3 complex subunit 4 [K05755]
- arpc3 (122847115): actin-related protein 2/3 complex subunit 3 [K05756]
- zgc:86896 (122821831): actin-related protein 2/3 complex subunit 1A-A isoform X1 [K05757]
- arpc1a (122828997): actin-related protein 2/3 complex subunit 1A [K05757]
- arpc1b (122828998): actin-related protein 2/3 complex subunit 1B [K05757]
- arpc2 (122827147): actin-related protein 2/3 complex subunit 2 [K05758]
- prkci (122841097): protein kinase C iota type isoform X1 [K06069; EC 2.7.11.13]
- pard6a (122835218): partitioning defective 6 homolog alpha isoform X1 [K06093]
- pard6b (122838177): partitioning defective 6 homolog beta [K06093]
- pard6gb (122844213): par-6 family cell polarity regulator gamma b [K06093]
- cav1 (122836082): caveolin-1 [K06278]
- tfr1b (122823947): transferrin receptor 1b [K06503]
- tfr1a (122841612): transferrin receptor 1a [K06503]
- igf2r (122825214): cation-independent mannose-6-phosphate receptor [K06564]
- mdm2 (122826435): E3 ubiquitin-protein ligase Mdm2 isoform X1 [K06643; EC 2.3.2.27]
- 122843201: H-2 class I histocompatibility antigen, Q9 alpha chain-like isoform X1 [K06751]
- 122843202: major histocompatibility complex class I-related gene protein-like [K06751]
- 122843203: H-2 class I histocompatibility antigen, Q9 alpha chain-like [K06751]
- 122843204: major histocompatibility complex class I-related gene protein-like [K06751]
- 122843205: H-2 class I histocompatibility antigen, Q9 alpha chain-like [K06751]
- 122843213: major histocompatibility complex class I-related gene protein-like [K06751]
- 122843215: LOW QUALITY PROTEIN: major histocompatibility complex class I-related gene protein-like [K06751]
- 122843216: major histocompatibility complex class I-related gene protein-like [K06751]
- 122844008: LOW QUALITY PROTEIN: major histocompatibility complex class I-related gene protein-like [K06751]
- 122844009: H-2 class I histocompatibility antigen, Q9 alpha chain-like [K06751]
- 122844010: class I histocompatibility antigen, F10 alpha chain-like [K06751]
- 122844011: major histocompatibility complex class I-related gene protein-like [K06751]
- 122844013: H-2 class I histocompatibility antigen, Q9 alpha chain-like [K06751]
- 122844015: H-2 class I histocompatibility antigen, Q9 alpha chain-like [K06751]
- 122844033: class I histocompatibility antigen, Gogo-B*0102 alpha chain-like [K06751]
- 122844056: H-2 class I histocompatibility antigen, Q10 alpha chain-like [K06751]
- 122844102: major histocompatibility complex class I-related gene protein-like [K06751]
- 122844103: major histocompatibility complex class I-related gene protein-like [K06751]
- 122844145: H-2 class I histocompatibility antigen, Q10 alpha chain-like [K06751]
- 122844155: H-2 class I histocompatibility antigen, Q10 alpha chain-like [K06751]
- si:dkey-16l2.16 (122821848): ras-related protein Rab-35 isoform X1 [K07876]
- rab35b (122827703): ras-related protein Rab-35b isoform X1 [K07876]
- rab4a (122842382): ras-related protein Rab-4A [K07879]
- rab5ab (122830625): RAB5A, member RAS oncogene family, b [K07887]
- 122843641: ras-related protein Rab-5A [K07887]
- rab5b (122839516): ras-related protein Rab-5B [K07888]
- rab5c (122822047): ras-related protein Rab-5C [K07889]
- 122822824: ras-related protein Rab-5C-like [K07889]
- rab22a (122834552): ras-related protein Rab-22A [K07891]
- rab31 (122840871): ras-related protein Rab-31 [K07891]
- si:dkey-13a21.4 (122833875): ras-related protein rab7 isoform X1 [K07897; EC 3.6.5.2]
- 122834376: ras-related protein rab7-like [K07897; EC 3.6.5.2]
- 122834694: ras-related protein rab7 [K07897; EC 3.6.5.2]
- 122838508: ras-related protein Rab-8A [K07901]
- 122840615: ras-related protein Rab-8A [K07901]
- rab10 (122825125): ras-related protein Rab-10 [K07903]
- rab11a (122824238): ras-related protein Rab-11A [K07904]
- rab11al (122831830): RAB11a, member RAS oncogene family, like [K07904]
- 122838336: ras-related protein Rab-11B-like [K07905]
- 122838488: ras-related protein Rab-11B [K07905]
- 122841119: ras-related protein Rab-11B-like [K07905]
- arf2a (122821465): ADP-ribosylation factor 2a [K07937]
- arf2b (122822866): ADP-ribosylation factor 2b [K07937]
- arf1 (122841820): ADP-ribosylation factor 1 [K07937]
- arf3a (122828534): ADP-ribosylation factor 3a isoform X1 [K07938]
- 122834716: ADP-ribosylation factor 3 isoform X1 [K07938]
- 122826644: ADP-ribosylation factor 4 [K07939]
- 122833791: ADP-ribosylation factor 1-like isoform X1 [K07939]
- 122834499: ADP-ribosylation factor 1-like isoform X1 [K07939]
- 122835317: ADP-ribosylation factor 4-like [K07939]
- arf6a (122824977): ADP-ribosylation factor 6a [K07941]
- arf6b (122846717): ADP-ribosylation factor 6b [K07941]
- 122819251: G protein-coupled receptor kinase 6-like [K08291; EC 2.7.11.16]
- grk5l (122828716): G protein-coupled receptor kinase 5 isoform X1 [K08291; EC 2.7.11.16]
- grk4 (122829219): G protein-coupled receptor kinase 4 isoform X1 [K08291; EC 2.7.11.16]
- grk6 (122845373): G protein-coupled receptor kinase 6 [K08291; EC 2.7.11.16]
- dnajc6 (122838745): putative tyrosine-protein phosphatase auxilin isoform X1 [K09526]
- capza1b (122824426): F-actin-capping protein subunit alpha-1b [K10364]
- 122836078: F-actin-capping protein subunit alpha-2 [K10364]
- capzb (122834609): F-actin-capping protein subunit beta isoform X1 [K10365]
- 122824164: kinesin-1 heavy chain-like [K10396; EC 5.6.1.3]
- 122826992: kinesin heavy chain-like [K10396; EC 5.6.1.3]
- kif5ab (122834464): kinesin heavy chain isoform X1 [K10396; EC 5.6.1.3]
- kif5aa (122839933): kinesin family member 5Aa [K10396; EC 5.6.1.3]
- 122840137: kinesin heavy chain-like [K10396; EC 5.6.1.3]
- 122841285: kinesin-1 heavy chain [K10396; EC 5.6.1.3]
- nedd4a (122843521): E3 ubiquitin-protein ligase NEDD4a isoform X1 [K10591; EC 2.3.2.26]
- 122821023: endophilin-A1-like isoform X1 [K11247]
- sh3gl2a (122829108): SH3 domain containing GRB2 like 2a, endophilin A1 isoform X1 [K11247]
- sh3gl3b (122836155): endophilin-A3b isoform X1 [K11247]
- sh3gl1b (122838219): SH3-domain GRB2-like 1b [K11247]
- 122840697: endophilin-A2-like isoform X1 [K11247]
- sh3glb1a (122824194): endophilin-B1a [K11248]
- 122845999: endophilin-B1-like [K11248]
- ap2a1 (122821251): AP-2 complex subunit alpha-1 isoform X1 [K11824]
- 122846222: AP-2 complex subunit alpha-2 isoform X1 [K11824]
- ap2b1 (122845353): AP-2 complex subunit beta isoform X1 [K11825]
- 122841558: AP-2 complex subunit mu-A isoform X1 [K11826]
- ap2s1 (122833244): AP-2 complex subunit sigma [K11827]
- usp8 (122841203): ubiquitin carboxyl-terminal hydrolase 8 isoform X1 [K11839; EC 3.4.19.12]
- 122827120: STAM-binding protein-like A isoform X1 [K11866; EC 3.4.19.12]
- rnf41 (122832252): E3 ubiquitin-protein ligase NRDP1 [K11981; EC 2.3.2.27]
- hgs (122821932): hepatocyte growth factor-regulated tyrosine kinase substrate isoform X1 [K12182]
- tsg101a (122835759): tumor susceptibility 101a [K12183]
- vps28 (122843299): vacuolar protein sorting-associated protein 28 homolog [K12184]
- vps37ba (122827771): VPS37B subunit of ESCRT-I a [K12185]
- vps37c (122829171): vacuolar protein sorting-associated protein 37C [K12185]
- vps37a (122829768): vacuolar protein sorting-associated protein 37A [K12185]
- vps37d (122844954): vacuolar protein sorting-associated protein 37D [K12185]
- mvb12bb (122827794): multivesicular body subunit 12Bb isoform X1 [K12186]
- mvb12a (122829726): multivesicular body subunit 12A isoform X1 [K12186]
- mvb12ba (122846764): multivesicular body subunit 12Ba [K12186]
- snf8 (122823219): vacuolar-sorting protein SNF8 [K12188]
- vps25 (122823420): vacuolar protein-sorting-associated protein 25 [K12189]
- vps36 (122844917): vacuolar protein-sorting-associated protein 36 [K12190]
- chmp2a (122823216): charged multivesicular body protein 2a [K12191]
- chmp2ba (122839341): charged multivesicular body protein 2Ba [K12192]
- chmp3 (122846596): charged multivesicular body protein 3 [K12193]
- chmp4ba (122833527): charged multivesicular body protein 4b [K12194]
- 122835338: charged multivesicular body protein 4b-like [K12194]
- 122840033: charged multivesicular body protein 4b [K12194]
- 122822041: charged multivesicular body protein 6-like [K12195]
- 122823363: charged multivesicular body protein 6-like [K12195]
- vps4a (122835428): vacuolar protein sorting-associated protein 4A [K12196]
- 122838964: vacuolar protein sorting-associated protein 4B-like [K12196]
- vps4b (122841205): vacuolar protein sorting-associated protein 4B isoform X1 [K12196]
- chmp1a (122836261): charged multivesicular body protein 1a [K12197]
- 122837282: charged multivesicular body protein 1b-like [K12197]
- 122845181: charged multivesicular body protein 1b [K12197]
- chmp5b (122824077): charged multivesicular body protein 5 [K12198]
- chmp5a (122841848): charged multivesicular body protein 5 isoform X1 [K12198]
- vta1 (122825678): vacuolar protein sorting-associated protein VTA1 homolog [K12199]
- pdcd6ip (122843665): programmed cell death 6-interacting protein isoform X1 [K12200]
- ehd2b (122832588): EH domain-containing protein 2b isoform X1 [K12469]
- 122833000: EH domain-containing protein 2-like [K12469]
- sh3kbp1 (122823951): SH3 domain-containing kinase-binding protein 1 isoform X1 [K12470]
- epn3a (122821701): epsin-3 isoform X1 [K12471]
- epn2 (122822298): epsin-2 isoform X1 [K12471]
- epn3b (122829675): epsin-3 [K12471]
- epn1a (122830505): epsin-1 isoform X1 [K12471]
- 122843229: epsin-1-like [K12471]
- eps15l1a (122838044): epidermal growth factor receptor substrate 15-like 1 isoform X1 [K12472]
- eps15 (122838971): epidermal growth factor receptor substrate 15 isoform X1 [K12472]
- 122840773: uncharacterized protein LOC122840773 isoform X1 [K12472]
- eps15l1b (122841568): epidermal growth factor receptor substrate 15-like 1 isoform X1 [K12472]
- ldlra (122822093): low density lipoprotein receptor a [K12473]
- ldlrb (122830044): low-density lipoprotein receptor [K12473]
- si:dkey-19b23.8 (122820104): uncharacterized protein si:dkey-19b23.8 [K12474]
- si:dkey-71h2.2 (122825829): low density lipoprotein receptor adapter protein 1 isoform X1 [K12474]
- ldlrap1a (122843763): low density lipoprotein receptor adapter protein 1a [K12474]
- ldlrap1b (122845658): low density lipoprotein receptor adapter protein 1b isoform X1 [K12474]
- dab2 (122847247): disabled homolog 2 isoform X1 [K12475]
- ehd3 (122824914): EH domain-containing protein 3 [K12476]
- ehd4 (122846032): EH domain-containing protein 4 [K12477]
- eea1 (122835540): early endosome antigen 1 isoform X1 [K12478]
- vps45 (122843827): vacuolar protein sorting-associated protein 45 isoform X1 [K12479]
- rabep1 (122845044): rab GTPase-binding effector protein 1 isoform X1 [K12480]
- 122834714: rabenosyn-5 [K12481]
- rufy1 (122837142): RUN and FYVE domain-containing protein 1 [K12482]
- rufy2 (122842445): RUN and FYVE domain-containing protein 2 isoform X1 [K12482]
- ehd1a (122836955): EH domain-containing protein 1a [K12483]
- rab11fip1b (122819670): trichohyalin [K12484]
- rab11fip1a (122828043): rab11 family-interacting protein 1 isoform X1 [K12484]
- rab11fip5b (122837133): rab11 family-interacting protein 1 isoform X1 [K12484]
- 122842530: rab11 family-interacting protein 2 [K12484]
- rab11fip5a (122846069): uncharacterized protein rab11fip5a isoform X1 [K12484]
- rab11fip4a (122821283): rab11 family-interacting protein 4A [K12485]
- rab11fip3 (122822748): rab11 family-interacting protein 3 isoform X1 [K12485]
- 122829832: rab11 family-interacting protein 4B-like isoform X1 [K12485]
- 122829554: stromal membrane-associated protein 1-like [K12486]
- smap1 (122842279): stromal membrane-associated protein 1 isoform X1 [K12486]
- smap2 (122843730): stromal membrane-associated protein 2 [K12486]
- git2a (122827840): ARF GTPase-activating protein GIT2a isoform X1 [K12487]
- git2b (122846963): ARF GTPase-activating protein GIT2b isoform X1 [K12487]
- asap1b (122824202): arf-GAP with SH3 domain, ANK repeat and PH domain-containing protein 1 isoform X1 [K12488]
- asap2b (122825647): arf-GAP with SH3 domain, ANK repeat and PH domain-containing protein 2b [K12488]
- unm_sa1614 (122834565): arf-GAP with SH3 domain, ANK repeat and PH domain-containing protein 2 isoform X1 [K12488]
- asap2a (122845607): arf-GAP with SH3 domain, ANK repeat and PH domain-containing protein 2a isoform X1 [K12488]
- asap3 (122845695): arf-GAP with SH3 domain, ANK repeat and PH domain-containing protein 3 [K12488]
- acap1 (122820219): arf-GAP with coiled-coil, ANK repeat and PH domain-containing protein 1 [K12489]
- zgc:162872 (122832746): BAR_ACAPs and ArfGap_ACAP domain-containing protein [K12489]
- acap3a (122833002): arf-GAP with coiled-coil, ANK repeat and PH domain-containing protein 3 isoform X1 [K12489]
- acap3b (122834009): arf-GAP with coiled-coil, ANK repeat and PH domain-containing protein 3b isoform X1 [K12489]
- 122838725: arf-GAP with coiled-coil, ANK repeat and PH domain-containing protein 2-like isoform X1 [K12489]
- arap3 (122836767): arf-GAP with Rho-GAP domain, ANK repeat and PH domain-containing protein 3 isoform X1 [K12490]
- agap1 (122826964): arf-GAP with GTPase, ANK repeat and PH domain-containing protein 1 isoform X1 [K12491]
- agap3 (122840752): arf-GAP with GTPase, ANK repeat and PH domain-containing protein 3 isoform X1 [K12491]
- arfgap1 (122833431): ADP-ribosylation factor GTPase-activating protein 1 isoform X1 [K12492]
- arfgap2 (122824150): ADP-ribosylation factor GTPase-activating protein 2 isoform X1 [K12493]
- arfgap3 (122826186): ADP-ribosylation factor GTPase-activating protein 3 [K12493]
- 122819472: PH and SEC7 domain-containing protein 2 [K12494]
- 122822958: PH and SEC7 domain-containing protein 1-like isoform X1 [K12494]
- psd2 (122837233): PH and SEC7 domain-containing protein 2 isoform X1 [K12494]
- 122842785: uncharacterized protein LOC122842785 isoform X1 [K12494]
- 122823783: IQ motif and SEC7 domain-containing protein 2-like [K12495]
- iqsec3a (122826655): IQ motif and SEC7 domain-containing protein 3 isoform X1 [K12495]
- iqsec2b (122829028): IQ motif and SEC7 domain-containing protein 2 isoform X1 [K12495]
- 122832872: IQ motif and SEC7 domain-containing protein 1-like isoform X1 [K12495]
- iqsec1b (122833638): IQ motif and SEC7 domain-containing protein 1 [K12495]
- iqsec3b (122835515): IQ motif and SEC7 domain-containing protein 3 isoform X1 [K12495]
- bin1b (122826956): myc box-dependent-interacting protein 1b isoform X1 [K12562]
- bin1a (122839689): myc box-dependent-interacting protein 1 isoform X1 [K12562]
- amph (122841178): amphiphysin isoform X1 [K12562]
- cav4a (122833923): caveolin-2 [K12958]
- 122834073: caveolin-2-like [K12958]
- cav2 (122836084): caveolin-2 [K12958]
- cav4b (122836805): caveolin-2 isoform X1 [K12958]
- cav3 (122834102): caveolin-3 [K12959]
- nedd4l (122819618): E3 ubiquitin-protein ligase NEDD4-like isoform X1 [K13305; EC 2.3.2.26]
- folr (122832945): folate receptor [K13649]
- pip5kl1 (122819279): phosphatidylinositol 4-phosphate 5-kinase-like protein 1 [K13712; EC 2.7.1.68]
- chmp7 (122828095): charged multivesicular body protein 7 isoform X1 [K15053]
- zgc:101810 (122820144): actin-related protein 2 [K17260]
- 122842732: actin-related protein 2-B isoform X1 [K17260]
- 122834199: arf-GAP with GTPase, ANK repeat and PH domain-containing protein 1-like [K17848]
- agap2 (122835418): arf-GAP with GTPase, ANK repeat and PH domain-containing protein 2 isoform X1 [K17848]
- snx2 (122828544): sorting nexin-2 [K17917]
- snx1a (122835960): sorting nexin-1a [K17917]
- 122847034: sorting nexin-1-like isoform X1 [K17917]
- snx3 (122825821): sorting nexin-3 [K17918]
- snx12 (122844595): sorting nexin-12 isoform X1 [K17918]
- 122826082: sorting nexin-4-like isoform X1 [K17919]
- 122840469: sorting nexin-4-like isoform X1 [K17919]
- si:dkey-28n18.9 (122833436): sorting nexin-6 isoform X1 [K17920]
- snx5 (122842938): sorting nexin-5 [K17920]
- snx6 (122846036): sorting nexin-6 [K17920]
- 122832940: arf-GAP with Rho-GAP domain, ANK repeat and PH domain-containing protein 1-like isoform X1 [K18439]
- 122844816: arf-GAP with Rho-GAP domain, ANK repeat and PH domain-containing protein 1 isoform X1 [K18439]
- arap2 (122820307): arf-GAP with Rho-GAP domain, ANK repeat and PH domain-containing protein 2 isoform X1 [K18440]
- 122821753: cytohesin-3-like isoform X1 [K18441]
- cyth1a (122822013): cytohesin-1a isoform X1 [K18441]
- 122822037: cytohesin-2-like [K18441]
- cyth1b (122822706): cytohesin-1b isoform X1 [K18441]
- 122823725: cytohesin-3 isoform X1 [K18441]
- cyth4b (122830336): cytohesin 4b [K18441]
- cyth2 (122830555): cytohesin-2 [K18441]
- arfgef1 (122824666): brefeldin A-inhibited guanine nucleotide-exchange protein 1 [K18442]
- arfgef2 (122838170): brefeldin A-inhibited guanine nucleotide-exchange protein 2 [K18442]
- gbf1 (122842868): Golgi-specific brefeldin A-resistance guanine nucleotide exchange factor 1 isoform X1 [K18443]
- wash1 (122835517): WASH complex subunit 1 [K18461]
- washc2c (122842476): WASH complex subunit 2 isoform X1 [K18462]
- washc3 (122826195): WASH complex subunit 3 [K18463]
- washc5 (122831599): WASH complex subunit 5 [K18464]
- washc4 (122835463): WASH complex subunit 4 [K18465]
- vps26b (122832426): vacuolar protein sorting-associated protein 26B [K18466]
- vps26a (122842580): vacuolar protein sorting-associated protein 26A [K18466]
- vps26bl (122844609): vacuolar protein sorting-associated protein 26B-like [K18466]
- vps29 (122846162): vacuolar protein sorting-associated protein 29 isoform X1 [K18467]
- vps35 (122846899): vacuolar protein sorting-associated protein 35 [K18468]
- actr3b (122823931): actin-related protein 3B isoform X1 [K18584]
- 122827226: actin-related protein 3 [K18584]
- 122840348: actin-related protein 3-B [K18584]
- prkcz (122820095): protein kinase C zeta type isoform X1 [K18952; EC 2.7.11.13]
- spartb (122833305): spartin [K19366]
- sparta (122844508): spartin [K19366]
- spg21 (122846866): maspardin [K19367]
- zfyve27 (122829638): protrudin [K19368]
- 122821617: WAS/WASL-interacting protein family member 2-like isoform X1 [K19475]
- wipf2a (122829180): WAS/WASL-interacting protein family member 2 isoform X1 [K19475]
- wipf1b (122842406): WAS/WASL-interacting protein family member 1 [K19475]
- wipf3 (122843236): WAS/WASL-interacting protein family member 3 isoform X1 [K19475]
- ist1 (122822323): vacuolar protein sorting-associated protein IST1 [K19476]
- sh3glb2a (122827735): endophilin-B2a isoform X1 [K21269]
- sh3glb2b (122846966): endophilin-B2b isoform X1 [K21269]
- cblc (122830746): E3 ubiquitin-protein ligase CBL-C isoform X1 [K22518; EC 2.3.2.27]
- dnm2a (122821458): dynamin-3 isoform X1 [K23484; EC 3.6.5.5]
- dnm2b (122829710): dynamin-2 isoform X1 [K23484; EC 3.6.5.5]
- smad3b (122835161): mothers against decapentaplegic homolog 3b [K23605]
- 122841641: mothers against decapentaplegic homolog 3 [K23605]
- waslb (122826570): WASP like actin nucleation promoting factor b isoform X1 [K23612]
- si:dkey-197j19.6 (122834691): neural Wiskott-Aldrich syndrome protein [K23612]
- 122836092: neural Wiskott-Aldrich syndrome protein-like [K23612]
- chmp4c (122824101): charged multivesicular body protein 4c [K24782]
